MapMan bin: Lipid metabolism > phytosterol metabolism > plant sterol pathway > sterol delta8-delta7 isomerase
Species: Physcomitrium patens
Database: MapMan bin assignment (MapMan store resource 542)
Identifier: 5.5.1.4
Parent bin: Lipid metabolism > phytosterol metabolism > plant sterol pathway

Genes assigned to this bin (1):
- pp3c9_19720v3.1
